2-deoxy-D-ribose 1-phosphate degradation in Notechis scutatus

Class: Carbohydrate degradation. Proteins placed by automatic annotation (unreviewed entries).

Sub-pathway: D-glyceraldehyde 3-phosphate and acetaldehyde from 2-deoxy-alpha-D-ribose 1-phosphate
Step 2 of 2: deoxyribose-phosphate aldolase (EC 4.1.2.4). Genes: DERA (A0A6J1UTX5)
  2-deoxy-D-ribose 5-phosphate = D-glyceraldehyde 3-phosphate + acetaldehyde [RHEA:12821]
